Organism: Coniella lustricola. Proteins placed by automatic annotation (unreviewed entries).

Sub-pathway: formate from formaldehyde (glutathione route)
Step 1 of 3: S-(hydroxymethyl)glutathione synthase (EC 4.4.1.22). Genes: BD289DRAFT_366362 (A0A2T3AB54)
  S-(hydroxymethyl)glutathione = glutathione + formaldehyde [RHEA:22488]

Pathway: formaldehyde degradation (one-carbon metabolism) in Coniella lustricola.
